Central Metabolism in Gillisia limnaea DSM 15749
Subsystem of EMBL GEMs Gillisia limnaea DSM 15749, a genome-scale metabolic model of Gillisia limnaea DSM 15749. It holds 4 reactions and 8 genes.
The model file names no subsystems; reactions are grouped by the subsystem or pathway that their identifiers have in BiGG, VMH, KEGG or MetaCyc, so a group may be only a fragment of its pathway.

1. Glycerol-3-phosphate dehydrogenase (FAD) (G3PD), EC 1.1.99.5
   FAD + Glycerol 3-phosphate -> Dihydroxyacetone phosphate + FADH2  (cytosol)
   Genes: WP_006987850.1

2. Inositol 2-dehydrogenase (INS2D), EC 1.1.1.18
   Myo-Inositol + NAD+ -> H+ + NADH + 2-Inosose  (cytosol)
   Genes: WP_006988941.1 or WP_006990039.1

3. 3-oxoacid CoA-transferase (Succinyl-CoA: acetoacetate) (OCOAT1), EC 2.8.3.5
   Acetoacetate + Succinyl-CoA -> Acetoacetyl-CoA + Succinate  (cytosol)
   Genes: WP_006989103.1 or WP_006989104.1 or (WP_006989103.1 and WP_006989104.1)

4. Fumarate reductase / succinate dehydrogenase (irreversible) (periplasmic, membrane potential dissipating) (FRD2rpp)
   Menaquinone 8 [cytosol] + Succinate [cytosol] + 2 H+ [periplasm] -> Fumarate [cytosol] + 2 H+ [cytosol] + Menaquinol 8 [cytosol]
   Genes: WP_006988832.1 and WP_006988833.1 and WP_006988834.1